Dopamine biosynthesis in Acanthochromis polyacanthus

Class: Catecholamine biosynthesis. Proteins placed by automatic annotation (unreviewed entries).

Sub-pathway: dopamine from L-tyrosine
Step 1 of 2: tyrosine 3-monooxygenase (EC 1.14.16.2). Genes: ENSAPOG00000013175.1 (A0A3Q1F1J9)
  (6R)-L-erythro-5,6,7,8-tetrahydrobiopterin + L-tyrosine + O2 = (4aS,6R)-4a-hydroxy-L-erythro-5,6,7,8-tetrahydrobiopterin + L-dopa [RHEA:18201]
